UDP-alpha-D-xylose biosynthesis in Lingula anatina

Class: Nucleotide-sugar biosynthesis. Proteins placed by automatic annotation (unreviewed entries).

Sub-pathway: UDP-alpha-D-xylose from UDP-alpha-D-glucuronate
Step 1 of 1: UDP-glucuronate decarboxylase (EC 4.1.1.35). Genes: LOC106180039 (A0A1S3KAS2)
  UDP-alpha-D-glucuronate + H(+) = UDP-alpha-D-xylose + CO2 [RHEA:23916]
